A KEGG organism pathway
Organism: Acinetobacter chinensis (Prokaryotes > Bacteria > other Gammaproteobacteria > Acinetobacter)
Projected from a reference pathway through KEGG orthologs, so not all of it need apply to this organism.

## Reactions
  UDP-alpha-D-galactose <=> UDP-glucose. UDP-glucose <=> UDP-alpha-D-galactose (R00291, EC 5.1.3.2). Catalysed by UDP-glucose 4-epimerase: galE (CDG60_01150), CDG60_09520.
  D-Glucose 1-phosphate <=> UDP-glucose. UTP + D-Glucose 1-phosphate <=> Diphosphate + UDP-glucose (R00289, EC 2.7.7.9). Catalysed by UTP--glucose-1-phosphate uridylyltransferase: galU (CDG60_01135).
  D-Glucose 1-phosphate <=> alpha-D-Glucose 6-phosphate (R00959, EC 5.4.2.2). Catalysed by phosphomannomutase / phosphoglucomutase: CDG60_04635.

This pathway is Galactose metabolism - Acinetobacter chinensis.
KEGG pathway achi00052
Class: Metabolism > Carbohydrate metabolism
